# Cytoskeleton organisation > cytoskeleton-plasma membrane-cell wall interface

Organism: Brassica rapa
Source: MapMan bin assignment (PLAZA 5.0)

Cytoskeleton organisation > cytoskeleton-plasma membrane-cell wall interface > integrin-like protein (AT14a) (10):
BraA02t07931Z, BraA03t15359Z, BraA07t27999Z, BraA07t29455Z, BraA07t31121Z, BraA07t31122Z, BraA07t31124Z, BraA08t33656Z, BraA09t36633Z, BraA09t36844Z

Cytoskeleton organisation > cytoskeleton-plasma membrane-cell wall interface > microtubule - plasma membrane linkage regulator (IQD13) (4):
- BraA09t40634Z
- BraA04t18758Z
- BraA03t11649Z
- BraA05t19378Z

Identifier: 20.6
Parent bin: Cytoskeleton organisation
Child terms with annotated genes: Cytoskeleton organisation > cytoskeleton-plasma membrane-cell wall interface > integrin-like protein (AT14a) (10); Cytoskeleton organisation > cytoskeleton-plasma membrane-cell wall interface > microtubule - plasma membrane linkage regulator (IQD13) (4)
